N-acetylneuraminate degradation in Fusobacterium polymorphum

Class: Amino-sugar metabolism. Proteins placed by automatic annotation (unreviewed entries).

Sub-pathway: D-fructose 6-phosphate from N-acetylneuraminate
Step 3 of 5: N-acylglucosamine-6-phosphate 2-epimerase (EC 5.1.3.9). Genes: nanE (CBG50_02565, A0A1Z3CFR1)
  an N-acyl-D-glucosamine 6-phosphate = an N-acyl-D-mannosamine 6-phosphate [RHEA:23932]
Step 5 of 5: glucosamine-6-phosphate deaminase (EC 3.5.99.6). Genes: nagB (CBG50_03625, A0A241PYS9)
  alpha-D-glucosamine 6-phosphate + H2O = beta-D-fructose 6-phosphate + NH4(+) [RHEA:12172]
